EMBL GEMs Magnetospirillum moscoviense BB 1: Amino acids and related molecules
Organism: Magnetospirillum moscoviense BB 1
3 reactions and 3 genes.
The model file names no subsystems; reactions are grouped by the subsystem or pathway that their identifiers have in BiGG, VMH, KEGG or MetaCyc, so a group may be only a fragment of its pathway.

reaction | equation | compartment | EC | gene rule | PMID
IGPDH_1: Imidazoleglycerol phosphate dehydratase | D-erythro-1-(Imidazol-4-yl)glycerol 3-phosphate + H+ -> H2O + 3-(Imidazol-4-yl)-2-oxopropyl phosphate | cytosol | 4.2.1.19 | WP_068496530.1 | -
HSTPTr: Histidinol phosphate transaminase | L-Glutamate + 3-(Imidazol-4-yl)-2-oxopropyl phosphate -> 2-Oxoglutarate + H+ + L-Histidinol phosphate | cytosol | 2.6.1.9 | WP_068504770.1 | -
OCBT_1: Ornithine carbamoyltransferase | Carbamoyl phosphate + L Ornithine <-> L-Citrulline + H+ + Phosphate | cytosol | 2.1.3.3 | WP_068497336.1 | -